# Protein modification > targeting peptide maturation > plastid > plastidic signal peptidase (PLSP/TPP)

Organism: Phyllostachys edulis
Source: MapMan bin assignment (PLAZA 5.0)

Genes assigned to this bin (7):
PH02Gene17784, PH02Gene21659, PH02Gene39888, PH02Gene22076, PH02Gene47833, PH02Gene20997, PH02Gene50573

Identifier: 18.11.3.4
Parent bin: Protein modification > targeting peptide maturation > plastid
